Peptidoglycan biosynthesis in Streptomyces taklimakanensis

Class: Cell wall biogenesis. Proteins placed by automatic annotation (unreviewed entries).

Member: D-alanine--D-alanine ligase (EC 6.3.2.4). Genes: ddl (F0L17_19030, A0A6G2BGI6)
  2 D-alanine + ATP = D-alanyl-D-alanine + ADP + phosphate + H(+) [RHEA:11224]
Member: UDP-N-acetylmuramate dehydrogenase (EC 1.3.1.98). Genes: murB (F0L17_15635, A0A6G2BE07)
  UDP-N-acetyl-alpha-D-muramate + NADP(+) = UDP-N-acetyl-3-O-(1-carboxyvinyl)-alpha-D-glucosamine + NADPH + H(+) [RHEA:12248]
Member: UDP-N-acetylmuramoyl-L-alanine--D-glutamate ligase (EC 6.3.2.9). Genes: murD (F0L17_05745, A0A6G2B995)
  UDP-N-acetyl-alpha-D-muramoyl-L-alanine + D-glutamate + ATP = UDP-N-acetyl-alpha-D-muramoyl-L-alanyl-D-glutamate + ADP + phosphate + H(+) [RHEA:16429]
Member: UDP-N-acetylglucosamine 1-carboxyvinyltransferase (EC 2.5.1.7). Genes: murA (F0L17_08930, A0A6G2BAF8)
  phosphoenolpyruvate + UDP-N-acetyl-alpha-D-glucosamine = UDP-N-acetyl-3-O-(1-carboxyvinyl)-alpha-D-glucosamine + phosphate [RHEA:18681]
Member: UDP-N-acetylmuramate--L-alanine ligase (EC 6.3.2.8). Genes: murC (F0L17_20840, A0A6G2BH30)
  UDP-N-acetyl-alpha-D-muramate + L-alanine + ATP = UDP-N-acetyl-alpha-D-muramoyl-L-alanine + ADP + phosphate + H(+) [RHEA:23372]
Member: UDP-N-acetylmuramoyl-L-alanyl-D-glutamate--2,6-diaminopimelate ligase (EC 6.3.2.13). Genes: murE (F0L17_05760, A0A6G2B943)
  UDP-N-acetyl-alpha-D-muramoyl-L-alanyl-D-glutamate + meso-2,6-diaminopimelate + ATP = UDP-N-acetyl-alpha-D-muramoyl-L-alanyl-gamma-D-glutamyl-meso-2,6-diaminopimelate + ADP + phosphate + H(+) [RHEA:23676]
Member: UDP-N-acetylmuramoyl-tripeptide--D-alanyl-D-alanine ligase (EC 6.3.2.10). Genes: murF (F0L17_05755, A0A6G2B8P2)
  D-alanyl-D-alanine + UDP-N-acetyl-alpha-D-muramoyl-L-alanyl-gamma-D-glutamyl-meso-2,6-diaminopimelate + ATP = UDP-N-acetyl-alpha-D-muramoyl-L-alanyl-gamma-D-glutamyl-meso-2,6-diaminopimeloyl-D-alanyl-D-alanine + ADP + phosphate + H(+) [RHEA:28374]
Member: phospho-N-acetylmuramoyl-pentapeptide-transferase (EC 2.7.8.13). Genes: mraY (F0L17_05750, A0A6G2B8U0)
  UDP-N-acetyl-alpha-D-muramoyl-L-alanyl-gamma-D-glutamyl-meso-2,6-diaminopimeloyl-D-alanyl-D-alanine + di-trans,octa-cis-undecaprenyl phosphate = di-trans,octa-cis-undecaprenyl diphospho-N-acetyl-alpha-D-muramoyl-L-alanyl-D-glutamyl-meso-2,6-diaminopimeloyl-D-alanyl-D-alanine + UMP [RHEA:28386]
Member: undecaprenyldiphospho-muramoylpentapeptide beta-N-acetylglucosaminyltransferase (EC 2.4.1.227). Genes: murG (F0L17_05735, A0A6G2B8P7)
  di-trans,octa-cis-undecaprenyl diphospho-N-acetyl-alpha-D-muramoyl-L-alanyl-D-glutamyl-meso-2,6-diaminopimeloyl-D-alanyl-D-alanine + UDP-N-acetyl-alpha-D-glucosamine = di-trans,octa-cis-undecaprenyl diphospho-[N-acetyl-alpha-D-glucosaminyl-(1->4)]-N-acetyl-alpha-D-muramoyl-L-alanyl-D-glutamyl-meso-2,6-diaminopimeloyl-D-alanyl-D-alanine + UDP + H(+) [RHEA:31227]
Member: lipid II isoglutaminyl synthase (glutamine-hydrolyzing) (EC 6.3.5.13); glutaminase (EC 3.5.1.2). Genes: gatD (F0L17_24450, A0A6G2BJX3)
  beta-D-GlcNAc-(1->4)-Mur2Ac(oyl-L-Ala-gamma-D-Glu-L-Lys-D-Ala-D-Ala)-di-trans,octa-cis-undecaprenyl diphosphate + L-glutamine + ATP + H2O = beta-D-GlcNAc-(1->4)-Mur2Ac(oyl-L-Ala-D-isoglutaminyl-L-Lys-D-Ala-D-Ala)-di-trans,octa-cis-undecaprenyl diphosphate + L-glutamate + ADP + phosphate + H(+) [RHEA:57928]
  L-glutamine + H2O = L-glutamate + NH4(+) [RHEA:15889]
Member: lipid II isoglutaminyl synthase (glutamine-hydrolyzing) (EC 6.3.5.13). Genes: murT (F0L17_24455, A0A6G2BJF8)
  beta-D-GlcNAc-(1->4)-Mur2Ac(oyl-L-Ala-gamma-D-Glu-L-Lys-D-Ala-D-Ala)-di-trans,octa-cis-undecaprenyl diphosphate + L-glutamine + ATP + H2O = beta-D-GlcNAc-(1->4)-Mur2Ac(oyl-L-Ala-D-isoglutaminyl-L-Lys-D-Ala-D-Ala)-di-trans,octa-cis-undecaprenyl diphosphate + L-glutamate + ADP + phosphate + H(+) [RHEA:57928]
  beta-D-GlcNAc-(1->4)-Mur2Ac(oyl-L-Ala-gamma-D-O-P-Glu-L-Lys-D-Ala-D-Ala)-di-trans,octa-cis-undecaprenyl diphosphate + NH4(+) = beta-D-GlcNAc-(1->4)-Mur2Ac(oyl-L-Ala-D-isoglutaminyl-L-Lys-D-Ala-D-Ala)-di-trans,octa-cis-undecaprenyl diphosphate + phosphate + H(+) [RHEA:57932]
  beta-D-GlcNAc-(1->4)-Mur2Ac(oyl-L-Ala-gamma-D-Glu-L-Lys-D-Ala-D-Ala)-di-trans,octa-cis-undecaprenyl diphosphate + ATP = beta-D-GlcNAc-(1->4)-Mur2Ac(oyl-L-Ala-gamma-D-O-P-Glu-L-Lys-D-Ala-D-Ala)-di-trans,octa-cis-undecaprenyl diphosphate + ADP [RHEA:59488]
Other members. Genes: F0L17_06050 (A0A6G2B901), F0L17_12195 (A0A6G2BD83), F0L17_16595 (A0A6G2BF48), F0L17_16850 (A0A6G2BF98)
